Pathway: Inositol phosphate metabolism - Fructobacillus americanaquae
KEGG pathway fru00562
Organism: Fructobacillus americanaquae (Prokaryotes > Bacteria > Bacilli > Fructobacillus)
The steps and any description are KEGG's general ones. This genome's genes are matched to them by orthology.
Class: Metabolism > Carbohydrate metabolism

Reactions:
1D-myo-Inositol 3-phosphate => myo-Inositol. 1D-myo-Inositol 3-phosphate + H2O <=> myo-Inositol + Orthophosphate (R01187, EC 3.1.3.25). Catalysed by myo-inositol-1(or 4)-monophosphatase: M3M36_01160.
Inositol 1-phosphate => myo-Inositol. Inositol 1-phosphate + H2O <=> myo-Inositol + Orthophosphate (R01185, EC 3.1.3.25). Catalysed by myo-inositol-1(or 4)-monophosphatase: M3M36_01160.
Glycerone phosphate => D-Glyceraldehyde 3-phosphate. D-Glyceraldehyde 3-phosphate <=> Glycerone phosphate (R01015, EC 5.3.1.1). Catalysed by triosephosphate isomerase (TIM): tpiA (M3M36_05080).
myo-Inositol 4-phosphate => myo-Inositol. myo-Inositol 4-phosphate + H2O <=> myo-Inositol + Orthophosphate (R01186, EC 3.1.3.25). Catalysed by myo-inositol-1(or 4)-monophosphatase: M3M36_01160.
